Organism: Solanum tuberosum
Source: MapMan bin assignment (Mercator4 v7, UniTato)

Genes assigned to this bin (1):
- Soltu.DM.10G021920

MapMan bin: 1 > 1 > 1 > 5 > 1 > 2
Identifier: 1.1.1.5.1.2
Parent bin: Photosynthesis > photophosphorylation > photosystem II > photosynthetic acclimation > regulatory protein modification
